Pathway: Starch and sucrose metabolism - Achromobacter xylosoxidans A8
KEGG pathway axy00500
Organism: Achromobacter xylosoxidans A8 (Prokaryotes > Bacteria > Betaproteobacteria > Achromobacter)
Genes are placed on KEGG's reference pathway by orthology. The organism may not use every step.
Class: Metabolism > Carbohydrate metabolism

Trehalose biosynthesis, D-glucose-1P => trehalose (module M00565, partly present)
1. D-Glucose 1-phosphate => ADP-glucose. Reaction R00948. No gene is listed for this step.
2. ADP-glucose => Amylose. ADP-glucose + Amylose <=> ADP + Amylose (R02421, EC 2.4.1.21). Catalysed by starch synthase: glgA (AXYL_03239).
3. Amylose <=> Starch (R02110, EC 2.4.1.18). Catalysed by 1,4-alpha-glucan branching enzyme: glgB (AXYL_03242).
4. Starch => Maltodextrin. Starch + n H2O <=> (n+1) Maltodextrin (R11261, EC 3.2.1.68). Catalysed by isoamylase: glgX (AXYL_03243).
5. Maltodextrin <=> 1-alpha-D-[(1->4)-alpha-D-Glucosyl](n-1)-alpha-D-glucopyranoside (R01824, EC 5.4.99.15). Catalysed by (1->4)-alpha-D-glucan 1-alpha-D-glucosylmutase: treY (AXYL_03246).
6. 1-alpha-D-[(1->4)-alpha-D-Glucosyl](n-1)-alpha-D-glucopyranoside => alpha,alpha-Trehalose. 1-alpha-D-[(1->4)-alpha-D-Glucosyl](n-1)-alpha-D-glucopyranoside + H2O <=> alpha,alpha-Trehalose + Maltodextrin (R11256, EC 3.2.1.141). Catalysed by maltooligosyltrehalose trehalohydrolase: treZ (AXYL_03244).

Further reactions
* D-Glucose 1-phosphate => UDP-glucose. UTP + D-Glucose 1-phosphate <=> Diphosphate + UDP-glucose (R00289, EC 2.7.7.9). Catalysed by UTP--glucose-1-phosphate uridylyltransferase: galU (AXYL_01007).
* Starch => D-Glucose 1-phosphate. Starch + Orthophosphate <=> Amylose + D-Glucose 1-phosphate (R02111, EC 2.4.1.1). Catalysed by 4-alpha-glucanotransferase: malQ (AXYL_03245).
* D-Glucose 1-phosphate <=> D-Glucose 6-phosphate (R08639, EC 5.4.2.2). Catalysed by phosphomannomutase / phosphoglucomutase: algC (AXYL_04476), AXYL_05607.
* D-Glucose 6-phosphate <=> D-Fructose 6-phosphate (R00771, EC 5.3.1.9). Catalysed by glucose-6-phosphate isomerase: AXYL_04475, AXYL_05608.
* alpha-Maltose 1-phosphate => Amylose. alpha-Maltose 1-phosphate + Amylose(n) <=> Orthophosphate + Amylose(n+2) (R09994, EC 2.4.99.16). Catalysed by starch synthase (maltosyl-transferring): AXYL_03240.
* Starch <=> Dextrin + Maltose (R02112, EC 3.2.1.1). Catalysed by maltose alpha-D-glucosyltransferase / alpha-amylase: treS (AXYL_03241).
* Maltose <=> alpha,alpha-Trehalose (R01557, EC 5.4.99.16). Catalysed by maltose alpha-D-glucosyltransferase / alpha-amylase: treS.
* Maltose => D-Glucose + Amylose. Amylose + n D-Glucose <=> n Maltose (R05196, EC 2.4.1.25). Catalysed by 4-alpha-glucanotransferase: malQ.
* Maltodextrin => Maltose. Maltodextrin + H2O <=> Maltose (R11262, EC 3.2.1.1). Catalysed by maltose alpha-D-glucosyltransferase / alpha-amylase: treS.
